Organism: Aspergillus novofumigatus IBT 16806. Proteins placed by automatic annotation (unreviewed entries).

Sub-pathway: protoheme from protoporphyrin-IX
Step 1 of 1: protoporphyrin ferrochelatase (EC 4.98.1.1). Genes: P174DRAFT_501683 (A0A2I1CHE9)
  heme b + 2 H(+) = protoporphyrin IX + Fe(2+) [RHEA:22584]

Pathway: protoheme biosynthesis (porphyrin-containing compound metabolism) in Aspergillus novofumigatus IBT 16806.
